One subsystem of Gut microbiome atlas model msp_0058, a genome-scale metabolic model of [Ruminococcus] gnavus (metagenomic species pangenome msp_0058): 27 reactions.
The model file names no subsystems; reactions are grouped by the subsystem or pathway that their identifiers have in BiGG, VMH, KEGG or MetaCyc, so a group may be only a fragment of its pathway.

reaction | equation | compartment | EC | gene rule | PMID
Hexosaminidase | H2O + Chitobiose -> 2 N-Acetyl-D-glucosamine | cytosol | 3.2.1.52 | - | -
N-Acyl-D-glucosamine 2-epimerase | N-Acetyl-D-glucosamine <-> N-Acetyl-D-mannosamine | cytosol | 5.1.3.8 | - | -
N-Acetylneuraminate pyruvate-lyase (pyruvate-phosphorylating) | H2O + Phosphoenolpyruvate + N-Acetyl-D-mannosamine -> Phosphate + H+ + Neu5Ac | cytosol | 2.5.1.56, 4.1.3.19 | - | -
CTP:N-acylneuraminate cytidylyltransferase | CTP + Neu5Ac -> PPi + CMP-N-acetylneuraminate | cytosol | 2.7.7.43 | - | -
N-Acetylneuraminate pyruvate-lyase | Neu5Ac <-> Pyruvate + N-Acetyl-D-mannosamine | cytosol | 4.1.3.3 | - | -
ATP:N-acyl-D-mannosamine 6-phosphotransferase | ATP + N-Acetyl-D-mannosamine -> ADP + N-Acetylmannosamine 6-phosphate | cytosol | 2.7.1.60 | - | -
N-Acetyl-D-glucosamine 6-phosphate 2-epimerase | N-Acetyl-D-glucosamine 6-phosphate <-> N-Acetylmannosamine 6-phosphate | cytosol | 5.1.3.9 | - | -
N-Acetylneuraminate 9-phosphate pyruvate-lyase | H2O + Phosphoenolpyruvate + N-Acetylmannosamine 6-phosphate -> Phosphate + H+ + N-Acetylneuraminate 9-phosphate | cytosol | 2.5.1.56, 2.5.1.57 | - | -
Protein-N(pai)-phosphohistidine:sugar N(pai)-phosphotransferase | H+ + N-Acetyl-D-glucosamine + Protein N-pros-phosphohistidine -> N-Acetyl-D-glucosamine 6-phosphate + Protein histidine | cytosol | 2.7.1.69 | - | -
N-Acetyl-D-glucosamine-6-phosphate amidohydrolase | H2O + N-Acetyl-D-glucosamine 6-phosphate -> Acetate + D-Glucosamine phosphate | cytosol | 3.5.1.25 | - | -
D-Glucosamine-6-phosphate ketol-isomerase(deaminating) | H2O + D-Glucosamine phosphate <-> NH3 + D-fructose-6-phosphate | cytosol | 3.5.99.6 | - | -
D-Glucosamine 1-phosphate 1,6-phosphomutase | D-Glucosamine1-phosphate <-> D-Glucosamine phosphate | cytosol | 5.4.2.10, 5.4.2.2 | - | -
Protein-N(pai)-phosphohistidine:sugar N(pai)-phosphotransferase | N-Acetylmuramate + Protein N-pros-phosphohistidine <-> Protein histidine + MurNAc 6-phosphate | cytosol | 2.7.1.69 | - | -
N-acetylmuramate 6-phosphate hydrolase | H2O + MurNAc 6-phosphate -> D-Lactate + N-Acetyl-D-glucosamine 6-phosphate | cytosol | 4.2.1.126 | - | -
CTP:N-acylneuraminate cytidylyltransferase | CTP + NeuNGc -> PPi + CMP-NeuNGc | cytosol | 2.7.7.43 | - | -
Acetyl-CoA:D-glucosamine-1-phosphate N-acetyltransferase | Acetyl-CoA + D-Glucosamine1-phosphate -> CoA + H+ + N-Acetyl-D-glucosamine1-phosphate | cytosol | 2.3.1.157, 2.3.1.4 | - | -
UTP:N-acetyl-alpha-D-glucosamine-1-phosphate uridylyltransferase | UTP + N-Acetyl-D-glucosamine1-phosphate <-> PPi + UDP-N-acetylglucosamine | cytosol | 2.7.7.23 | - | -
UDP-N-acetyl-D-glucosamine 2-epimerase | H2O + UDP-N-acetylglucosamine -> UDP + N-Acetyl-D-mannosamine | cytosol | 5.1.3.14 | - | -
UDP-N-acetyl-D-glucosamine 4-epimerase | UDP-N-acetylglucosamine <-> UDP-N-acetyl-D-galactosamine | cytosol | 5.1.3.7 | - | -
rxn04703 | H2O + 2 NAD + UDP-N-acetyl-D-galactosamine -> 2 NADH + 3 H+ + UDP-N-acetyl-D-galactosaminuronic acid | cytosol | 1.1.1.- | - | -
UDP-N-acetyl-D-glucosamine 2-epimerase | UDP-N-acetylglucosamine <-> UDP-N-acetyl-D-mannosamine | cytosol | 5.1.3.14 | - | -
rxn01953 | H2O + UDP-N-acetyl-D-mannosamine -> UDP + N-Acetyl-D-mannosamine | cytosol | 3.1.4.-, 5.1.3.14 | - | -
UDP-N-acetyl-D-glucosamine:NAD+ 6-oxidoreductase | H2O + 2 NAD + UDP-N-acetylglucosamine -> 2 NADH + 3 H+ + UDP-N-acetyl-D-glucosaminouronate | cytosol | 1.1.1.136 | - | -
Phosphoenolpyruvate:UDP-N-acetyl-D-glucosamine | UDP-N-acetylglucosamine + Phosphoenolpyruvate <-> Phosphate + H+ + UDP-N-acetylglucosamine enolpyruvate | cytosol | 2.5.1.7 | - | -
UDP-N-acetylmuramate:NADP+ oxidoreductase | NADH + H+ + UDP-N-acetylglucosamine enolpyruvate -> NAD + UDP-MurNAc | cytosol | 1.1.1.158 | - | -
UDP-N-acetylmuramate:NADP+ oxidoreductase | NADPH + H+ + UDP-N-acetylglucosamine enolpyruvate -> NADP + UDP-MurNAc | cytosol | 1.1.1.158 | - | -
rxn07474 | 2-Oxoglutarate + UDP-L-Ara4N -> L-Glutamate + UDP-L-Ara4O | cytosol | 2.6.1.- | - | -

Subsystem: Amino sugar and nucleotide sugar metabolism